Organism: Candidatus Thiomargarita nelsonii. Proteins placed by automatic annotation (unreviewed entries).

Sub-pathway: chorismate from D-erythrose 4-phosphate and phosphoenolpyruvate
Step 2 of 7: 3-dehydroquinate synthase (EC 4.2.3.4). Genes: aroB (THIOM_005693, A0A0A6P1D5), aroB (PN36_09175, A0A0A6PDZ4)
  7-phospho-2-dehydro-3-deoxy-D-arabino-heptonate = 3-dehydroquinate + phosphate [RHEA:21968]
Step 3 of 7: 3-dehydroquinate dehydratase (EC 4.2.1.10). Genes: aroQ (PN36_09715, A0A0A6PGS2)
  3-dehydroquinate = 3-dehydroshikimate + H2O [RHEA:21096]
Step 4 of 7: shikimate dehydrogenase (NADP(+)) (EC 1.1.1.25). Genes: aroE (PN36_31595, A0A0A6RP81), aroE (THIOM_001204, A0A176S4D3)
  shikimate + NADP(+) = 3-dehydroshikimate + NADPH + H(+) [RHEA:17737]
Step 5 of 7: shikimate kinase (EC 2.7.1.71). Genes: aroK (THIOM_005692, A0A0A6RKG8), aroK (PN36_09170, A0A0A6RYL6)
  shikimate + ATP = 3-phosphoshikimate + ADP + H(+) [RHEA:13121]
Step 6 of 7: 3-phosphoshikimate 1-carboxyvinyltransferase (EC 2.5.1.19). Genes: aroA (THIOM_005770, A0A176RSE6)
  3-phosphoshikimate + phosphoenolpyruvate = 5-O-(1-carboxyvinyl)-3-phosphoshikimate + phosphate [RHEA:21256]
Step 7 of 7: chorismate synthase (EC 4.2.3.5). Genes: aroC (THIOM_000322, A0A0A6P071), aroC (PN36_14895, A0A0A6PFX3)
  5-O-(1-carboxyvinyl)-3-phosphoshikimate = chorismate + phosphate [RHEA:21020]

Pathway: chorismate biosynthesis (metabolic intermediate biosynthesis) in Candidatus Thiomargarita nelsonii.
